Pathway: Xylene degradation - Nocardiopsis exhalans
KEGG pathway nex00622
Organism: Nocardiopsis exhalans (Prokaryotes > Bacteria > Actinomycetota > Nocardiopsis)
Genes are placed on KEGG's reference pathway by orthology. The organism may not use every step.
Class: Metabolism > Xenobiotics biodegradation and metabolism

Reactions:
p-Tolualdehyde => Toluate. p-Tolualdehyde + NADP+ + H2O <=> Toluate + NADPH + H+ (R05289, EC 1.2.1.28). Catalysed by benzaldehyde dehydrogenase (NAD): NE857_17535.
2-Methylbenzaldehyde => o-Toluate. 2-Methylbenzaldehyde + NADP+ + H2O <=> o-Toluate + NADPH + H+ (R05663, EC 1.2.1.28). Catalysed by benzaldehyde dehydrogenase (NAD): NE857_17535.
3-Methylbenzaldehyde => m-Methylbenzoate. 3-Methylbenzaldehyde + NADP+ + H2O <=> m-Methylbenzoate + NADPH + H+ (R05664, EC 1.2.1.28). Catalysed by benzaldehyde dehydrogenase (NAD): NE857_17535.
4-Methylcatechol => 2-Hydroxy-5-methyl-cis,cis-muconic semialdehyde. 4-Methylcatechol + Oxygen <=> 2-Hydroxy-5-methyl-cis,cis-muconic semialdehyde (R05295, EC 1.13.11.2). Catalysed by catechol 2,3-dioxygenase: NE857_28475.
2,3-Dihydroxytoluene => 2-Hydroxy-6-keto-2,4-heptadienoate. 2,3-Dihydroxytoluene + Oxygen <=> 2-Hydroxy-6-keto-2,4-heptadienoate (R04089, EC 1.13.11.2). Catalysed by catechol 2,3-dioxygenase: NE857_28475.
